Organism: Grimontia hollisae FDAARGOS 111, genome GCF_001558255.2 (Gammaproteobacteria); 2 of 2 orthologous groups of one pathway present.

- AdhE, Succinate-semialdehyde dehydrogenase (COG1012; EC 1.2.1.16): AL542_RS00595 (WP_005504458.1, 498 aa), AL542_RS01060 (WP_005502843.1, 498 aa), AL542_RS02360 (WP_005502419.1, 504 aa), AL542_RS03490 (WP_005504731.1, 479 aa), AL542_RS04190 (WP_005506167.1, 904 aa), AL542_RS08415 (WP_005501337.1, 485 aa), AL542_RS11500 (WP_005504181.1, 502 aa), AL542_RS16630 (WP_005505228.1, 486 aa)
- PutA, Proline dehydrogenase (COG0506; EC 1.5.5.2): AL542_RS00225 (WP_005504609.1, 1035 aa)

Pathway or system: Proline degradation.
